RNA biosynthesis > transcriptional regulation > C2C2 transcription factor superfamily > transcription factor (DOF)
Marchantia polymorpha, MapMan bin assignment (PLAZA 5.0)

Identifier: 15.5.1.5
Parent bin: RNA biosynthesis > transcriptional regulation > C2C2 transcription factor superfamily

Genes assigned to this bin (2):
- Mapoly0001s0192
- Mapoly0040s0134
